Phosphatidylglycerol biosynthesis in Candidatus Kinetoplastidibacterium kentomonadis

Class: Phospholipid metabolism. Proteins placed by automatic annotation (unreviewed entries).

Sub-pathway: phosphatidylglycerol from CDP-diacylglycerol
Step 2 of 2: phosphatidylglycerophosphatase (EC 3.1.3.27). Genes: pgpA (CKSOR_00263, A0A3Q8F3G1)
  a 1,2-diacyl-sn-glycero-3-phospho-(1'-sn-glycero-3'-phosphate) + H2O = a 1,2-diacyl-sn-glycero-3-phospho-(1'-sn-glycerol) + phosphate [RHEA:33751]
